L-leucine biosynthesis in Egicoccus halophilus

Class: Amino-acid biosynthesis. Proteins placed by automatic annotation (unreviewed entries).

Sub-pathway: L-leucine from 3-methyl-2-oxobutanoate
Step 1 of 4: 2-isopropylmalate synthase (EC 2.3.3.13). Genes: leuA (GCM10011354_18400, A0A8J3A8A8)
  3-methyl-2-oxobutanoate + acetyl-CoA + H2O = (2S)-2-isopropylmalate + CoA + H(+) [RHEA:21524]
Step 2 of 4: 3-isopropylmalate dehydratase (EC 4.2.1.33). Genes: leuD (GCM10011354_18430, A0A8J3ADS1), leuC (GCM10011354_18420, A0A8J3EUP1)
  (2R,3S)-3-isopropylmalate = (2S)-2-isopropylmalate [RHEA:32287]
Step 4 of 4: branched-chain-amino-acid transaminase (EC 2.6.1.42). Genes: GCM10011354_35180 (A0A8J3AB85), ilvE (GCM10011354_18610, A0A8J3ES27)
  L-leucine + 2-oxoglutarate = 4-methyl-2-oxopentanoate + L-glutamate [RHEA:18321]
  L-isoleucine + 2-oxoglutarate = (S)-3-methyl-2-oxopentanoate + L-glutamate [RHEA:24801]
  L-valine + 2-oxoglutarate = 3-methyl-2-oxobutanoate + L-glutamate [RHEA:24813]
